Regulon: ORGLA12G0138000 targets (part 1 of 2)
Species: Oryza glaberrima
Database: PlantRegMap

Genes with the motif in their promoter (2422):
EPlOGLG00000000192, EPlOGLG00000000273, EPlOGLG00000000274, EPlOGLG00000000275, EPlOGLG00000000329, EPlOGLG00000000332, EPlOGLG00000000333, EPlOGLG00000000335, EPlOGLG00000000336, EPlOGLG00000000337, EPlOGLG00000000338, EPlOGLG00000000339, EPlOGLG00000000391, EPlOGLG00000000393, EPlOGLG00000000394, EPlOGLG00000000439, EPlOGLG00000000440, EPlOGLG00000000443, EPlOGLG00000000445, EPlOGLG00000000524, EPlOGLG00000000527, EPlOGLG00000000587, EPlOGLG00000000666, EPlOGLG00000000699, EPlOGLG00000000700,
EPlOGLG00000000701, EPlOGLG00000000815, EPlOGLG00000000819, EPlOGLG00000000833, EPlOGLG00000000837, EPlOGLG00000000846, EPlOGLG00000000919, EPlOGLG00000001016, EPlOGLG00000001017, EPlOGLG00000001039, EPlOGLG00000001040, EPlOGLG00000001073, EPlOGLG00000001082, EPlOGLG00000001084, EPlOGLG00000001100, EPlOGLG00000001121, EPlOGLG00000001123, EPlOGLG00000001131, EPlOGLG00000001134, EPlOGLG00000001137, EPlOGLG00000001169, EPlOGLG00000001228, EPlOGLG00000001278, EPlOGLG00000001308, EPlOGLG00000001328,
EPlOGLG00000001348, EPlOGLG00000001391, EPlOGLG00000001463, EPlOGLG00000001521, EPlOGLG00000001566, EPlOGLG00000001610, EPlOGLG00000001668, EPlOGLG00000001669, EPlOGLG00000001676, EPlOGLG00000001808, EPlOGLG00000001812, EPlOGLG00000001814, EPlOGLG00000001815, EPlOGLG00000001851, EPlOGLG00000001853, EPlOGLG00000001854, EPlOGLG00000001858, EPlOGLG00000001878, EPlOGLG00000001903, EPlOGLG00000001904, EPlOGLG00000001927, EPlOGLG00000001961, EPlOGLG00000001968, EPlOGLG00000001972, EPlOGLG00000001982,
EPlOGLG00000002003, EPlOGLG00000002020, EPlOGLG00000002234, EPlOGLG00000002240, EPlOGLG00000002252, EPlOGLG00000002287, EPlOGLG00000002314, EPlOGLG00000002331, EPlOGLG00000002401, EPlOGLG00000002483, EPlOGLG00000002490, EPlOGLG00000002589, EPlOGLG00000002590, EPlOGLG00000002593, EPlOGLG00000002594, EPlOGLG00000002595, EPlOGLG00000002596, EPlOGLG00000002597, EPlOGLG00000002598, EPlOGLG00000002599, EPlOGLG00000002600, EPlOGLG00000002603, EPlOGLG00000002604, EPlOGLG00000002606, EPlOGLG00000002607,
EPlOGLG00000002608, EPlOGLG00000002609, EPlOGLG00000002611, EPlOGLG00000002612, EPlOGLG00000002613, EPlOGLG00000002615, EPlOGLG00000002617, EPlOGLG00000002618, EPlOGLG00000002620, EPlOGLG00000002621, EPlOGLG00000002626, EPlOGLG00000002627, EPlOGLG00000002628, EPlOGLG00000002629, EPlOGLG00000002630, EPlOGLG00000002632, EPlOGLG00000002635, EPlOGLG00000002636, EPlOGLG00000002637, EPlOGLG00000002638, EPlOGLG00000002642, EPlOGLG00000002643, EPlOGLG00000002645, EPlOGLG00000002648, EPlOGLG00000002649,
EPlOGLG00000002650, EPlOGLG00000002651, EPlOGLG00000002653, EPlOGLG00000002654, EPlOGLG00000002656, EPlOGLG00000002658, EPlOGLG00000002660, EPlOGLG00000002662, EPlOGLG00000002664, EPlOGLG00000002667, EPlOGLG00000002669, EPlOGLG00000002670, EPlOGLG00000002671, EPlOGLG00000002672, EPlOGLG00000002673, EPlOGLG00000002674, EPlOGLG00000002679, EPlOGLG00000002680, EPlOGLG00000002681, EPlOGLG00000002683, EPlOGLG00000002685, EPlOGLG00000002686, EPlOGLG00000002687, EPlOGLG00000002688, EPlOGLG00000002696,
EPlOGLG00000002697, EPlOGLG00000002698, EPlOGLG00000002701, EPlOGLG00000002702, EPlOGLG00000002705, EPlOGLG00000002706, EPlOGLG00000002708, EPlOGLG00000002709, EPlOGLG00000002710, EPlOGLG00000002711, EPlOGLG00000002714, EPlOGLG00000002716, EPlOGLG00000002720, EPlOGLG00000002724, EPlOGLG00000002727, EPlOGLG00000002728, EPlOGLG00000002732, EPlOGLG00000002735, EPlOGLG00000002738, EPlOGLG00000002739, EPlOGLG00000002744, EPlOGLG00000002748, EPlOGLG00000002752, EPlOGLG00000002763, EPlOGLG00000002764,
EPlOGLG00000002765, EPlOGLG00000002769, EPlOGLG00000002774, EPlOGLG00000002783, EPlOGLG00000002787, EPlOGLG00000002789, EPlOGLG00000002792, EPlOGLG00000002813, EPlOGLG00000002819, EPlOGLG00000002822, EPlOGLG00000002827, EPlOGLG00000002829, EPlOGLG00000002837, EPlOGLG00000002841, EPlOGLG00000002859, EPlOGLG00000002863, EPlOGLG00000002864, EPlOGLG00000002871, EPlOGLG00000002873, EPlOGLG00000002877, EPlOGLG00000002879, EPlOGLG00000002890, EPlOGLG00000002894, EPlOGLG00000002898, EPlOGLG00000002907,
EPlOGLG00000002922, EPlOGLG00000002925, EPlOGLG00000002928, EPlOGLG00000002934, EPlOGLG00000002936, EPlOGLG00000002939, EPlOGLG00000002940, EPlOGLG00000002942, EPlOGLG00000002961, EPlOGLG00000002970, EPlOGLG00000002972, EPlOGLG00000002977, EPlOGLG00000002979, EPlOGLG00000002980, EPlOGLG00000002981, EPlOGLG00000002987, EPlOGLG00000002995, EPlOGLG00000003005, EPlOGLG00000003011, EPlOGLG00000003033, EPlOGLG00000003034, EPlOGLG00000003035, EPlOGLG00000003038, EPlOGLG00000003043, EPlOGLG00000003050,
EPlOGLG00000003058, EPlOGLG00000003059, EPlOGLG00000003062, EPlOGLG00000003077, EPlOGLG00000003079, EPlOGLG00000003100, EPlOGLG00000003114, EPlOGLG00000003131, EPlOGLG00000003163, EPlOGLG00000003457, EPlOGLG00000003563, EPlOGLG00000003585, EPlOGLG00000003796, EPlOGLG00000003870, EPlOGLG00000003950, EPlOGLG00000003951, EPlOGLG00000004005, EPlOGLG00000004098, EPlOGLG00000004126, EPlOGLG00000004156, EPlOGLG00000004216, EPlOGLG00000004218, EPlOGLG00000004237, EPlOGLG00000004240, EPlOGLG00000004242,
EPlOGLG00000004243, EPlOGLG00000004244, EPlOGLG00000004251, EPlOGLG00000004261, EPlOGLG00000004264, EPlOGLG00000004295, EPlOGLG00000004302, EPlOGLG00000004306, EPlOGLG00000004327, EPlOGLG00000004332, EPlOGLG00000004337, EPlOGLG00000004341, EPlOGLG00000004348, EPlOGLG00000004355, EPlOGLG00000004361, EPlOGLG00000004362, EPlOGLG00000004374, EPlOGLG00000004386, EPlOGLG00000004389, EPlOGLG00000004396, EPlOGLG00000004398, EPlOGLG00000004408, EPlOGLG00000004413, EPlOGLG00000004442, EPlOGLG00000004443,
EPlOGLG00000004496, EPlOGLG00000004560, EPlOGLG00000004690, EPlOGLG00000004717, EPlOGLG00000004846, EPlOGLG00000004886, EPlOGLG00000004914, EPlOGLG00000004927, EPlOGLG00000004952, EPlOGLG00000005052, EPlOGLG00000005098, EPlOGLG00000005133, EPlOGLG00000005190, EPlOGLG00000005331, EPlOGLG00000005352, EPlOGLG00000005358, EPlOGLG00000005425, EPlOGLG00000005498, EPlOGLG00000005552, EPlOGLG00000005570, EPlOGLG00000005589, EPlOGLG00000005722, EPlOGLG00000005734, EPlOGLG00000005748, EPlOGLG00000005777,
EPlOGLG00000005872, EPlOGLG00000005885, EPlOGLG00000005908, EPlOGLG00000005981, EPlOGLG00000006027, EPlOGLG00000006086, EPlOGLG00000006106, EPlOGLG00000006185, EPlOGLG00000006310, EPlOGLG00000006313, EPlOGLG00000006616, EPlOGLG00000006695, EPlOGLG00000006700, EPlOGLG00000006780, EPlOGLG00000006827, EPlOGLG00000006881, EPlOGLG00000006943, EPlOGLG00000006988, EPlOGLG00000007044, EPlOGLG00000007096, EPlOGLG00000007099, EPlOGLG00000007207, EPlOGLG00000007209, EPlOGLG00000007257, EPlOGLG00000007430,
EPlOGLG00000007433, EPlOGLG00000007541, EPlOGLG00000007576, EPlOGLG00000007586, EPlOGLG00000007733, EPlOGLG00000007738, EPlOGLG00000007756, EPlOGLG00000007845, EPlOGLG00000007969, EPlOGLG00000007990, EPlOGLG00000008195, EPlOGLG00000008345, EPlOGLG00000008418, EPlOGLG00000008498, EPlOGLG00000008714, EPlOGLG00000008718, EPlOGLG00000008762, EPlOGLG00000008796, EPlOGLG00000008804, EPlOGLG00000008886, EPlOGLG00000008901, EPlOGLG00000008910, EPlOGLG00000008916, EPlOGLG00000008939, EPlOGLG00000009032,
EPlOGLG00000009083, EPlOGLG00000009108, EPlOGLG00000009134, EPlOGLG00000009161, EPlOGLG00000009223, EPlOGLG00000009253, EPlOGLG00000009451, EPlOGLG00000009468, EPlOGLG00000009490, EPlOGLG00000009528, EPlOGLG00000009560, EPlOGLG00000009689, EPlOGLG00000009870, EPlOGLG00000009899, EPlOGLG00000009913, EPlOGLG00000010014, EPlOGLG00000010044, EPlOGLG00000010081, EPlOGLG00000010106, EPlOGLG00000010156, EPlOGLG00000010172, EPlOGLG00000010200, EPlOGLG00000010239, EPlOGLG00000010242, EPlOGLG00000010282,
EPlOGLG00000010327, EPlOGLG00000010384, EPlOGLG00000010412, EPlOGLG00000010487, EPlOGLG00000010556, EPlOGLG00000010579, EPlOGLG00000010594, EPlOGLG00000010597, EPlOGLG00000010818, EPlOGLG00000010830, EPlOGLG00000010875, EPlOGLG00000011094, EPlOGLG00000011100, EPlOGLG00000011113, EPlOGLG00000011138, EPlOGLG00000011192, EPlOGLG00000011316, EPlOGLG00000011341, EPlOGLG00000011401, EPlOGLG00000011417, EPlOGLG00000011455, EPlOGLG00000011485, EPlOGLG00000011530, EPlOGLG00000011620, EPlOGLG00000011642,
EPlOGLG00000011706, EPlOGLG00000011864, EPlOGLG00000011885, EPlOGLG00000012033, EPlOGLG00000012055, EPlOGLG00000012090, EPlOGLG00000012142, EPlOGLG00000012181, EPlOGLG00000012222, EPlOGLG00000012395, EPlOGLG00000012488, EPlOGLG00000012528, EPlOGLG00000012549, EPlOGLG00000012579, EPlOGLG00000012645, EPlOGLG00000012673, EPlOGLG00000012696, EPlOGLG00000012706, EPlOGLG00000012779, EPlOGLG00000012797, EPlOGLG00000012846, EPlOGLG00000012850, EPlOGLG00000012892, EPlOGLG00000012909, EPlOGLG00000012978,
EPlOGLG00000012995, EPlOGLG00000012996, EPlOGLG00000013051, EPlOGLG00000013197, EPlOGLG00000013255, EPlOGLG00000013321, EPlOGLG00000013369, EPlOGLG00000013370, EPlOGLG00000013513, EPlOGLG00000013519, EPlOGLG00000013542, EPlOGLG00000013566, EPlOGLG00000013573, EPlOGLG00000013577, EPlOGLG00000013637, EPlOGLG00000013715, EPlOGLG00000013783, EPlOGLG00000013784, EPlOGLG00000013860, EPlOGLG00000013861, EPlOGLG00000013993, EPlOGLG00000014005, EPlOGLG00000014012, EPlOGLG00000014031, EPlOGLG00000014120,
EPlOGLG00000014192, EPlOGLG00000014231, EPlOGLG00000014235, EPlOGLG00000014395, EPlOGLG00000014409, EPlOGLG00000014414, EPlOGLG00000014449, EPlOGLG00000014463, EPlOGLG00000014479, EPlOGLG00000014480, EPlOGLG00000014546, EPlOGLG00000014592, EPlOGLG00000014609, EPlOGLG00000014658, EPlOGLG00000014792, EPlOGLG00000014840, EPlOGLG00000014902, EPlOGLG00000014924, EPlOGLG00000014959, EPlOGLG00000015149, EPlOGLG00000015183, EPlOGLG00000015216, EPlOGLG00000015219, EPlOGLG00000015229, EPlOGLG00000015352,
EPlOGLG00000015364, EPlOGLG00000015400, EPlOGLG00000015416, EPlOGLG00000015431, EPlOGLG00000015481, EPlOGLG00000015496, EPlOGLG00000015530, EPlOGLG00000015538, EPlOGLG00000015540, EPlOGLG00000015559, EPlOGLG00000015566, EPlOGLG00000015567, EPlOGLG00000015612, EPlOGLG00000015648, EPlOGLG00000015701, EPlOGLG00000015738, EPlOGLG00000015769, EPlOGLG00000015809, EPlOGLG00000015853, EPlOGLG00000015867, EPlOGLG00000015871, EPlOGLG00000015876, EPlOGLG00000015899, EPlOGLG00000015916, EPlOGLG00000016029,
EPlOGLG00000016081, EPlOGLG00000016107, EPlOGLG00000016124, EPlOGLG00000016156, EPlOGLG00000016208, EPlOGLG00000016316, EPlOGLG00000016394, EPlOGLG00000016402, EPlOGLG00000016430, EPlOGLG00000016443, EPlOGLG00000016519, EPlOGLG00000016543, EPlOGLG00000016574, EPlOGLG00000016577, EPlOGLG00000016608, EPlOGLG00000016612, EPlOGLG00000016677, EPlOGLG00000016682, EPlOGLG00000016784, EPlOGLG00000016846, EPlOGLG00000016866, EPlOGLG00000016884, EPlOGLG00000016905, EPlOGLG00000016959, EPlOGLG00000017175,
EPlOGLG00000017301, EPlOGLG00000017347, EPlOGLG00000017379, EPlOGLG00000017381, EPlOGLG00000017477, EPlOGLG00000017484, EPlOGLG00000017537, EPlOGLG00000017630, EPlOGLG00000017635, EPlOGLG00000017670, EPlOGLG00000017785, EPlOGLG00000017837, EPlOGLG00000017907, EPlOGLG00000017918, EPlOGLG00000017982, EPlOGLG00000017990, EPlOGLG00000018021, EPlOGLG00000018415, EPlOGLG00000018516, EPlOGLG00000018547, EPlOGLG00000018579, EPlOGLG00000018586, EPlOGLG00000018590, EPlOGLG00000018638, EPlOGLG00000018709,
EPlOGLG00000018743, EPlOGLG00000018757, EPlOGLG00000018776, EPlOGLG00000018785, EPlOGLG00000018819, EPlOGLG00000018839, EPlOGLG00000018983, EPlOGLG00000019093, EPlOGLG00000019125, EPlOGLG00000019150, EPlOGLG00000019153, EPlOGLG00000019156, EPlOGLG00000019175, EPlOGLG00000019180, EPlOGLG00000019181, EPlOGLG00000019184, EPlOGLG00000019196, EPlOGLG00000019197, EPlOGLG00000019213, EPlOGLG00000019216, EPlOGLG00000019234, EPlOGLG00000019239, EPlOGLG00000019266, EPlOGLG00000019268, EPlOGLG00000019274,
EPlOGLG00000019295, EPlOGLG00000019301, EPlOGLG00000019319, EPlOGLG00000019332, EPlOGLG00000019333, EPlOGLG00000019344, EPlOGLG00000019351, EPlOGLG00000019379, EPlOGLG00000019382, EPlOGLG00000019384, EPlOGLG00000019385, EPlOGLG00000019386, EPlOGLG00000019389, EPlOGLG00000019390, EPlOGLG00000019391, EPlOGLG00000019395, EPlOGLG00000019396, EPlOGLG00000019397, EPlOGLG00000019400, EPlOGLG00000019401, EPlOGLG00000019517, EPlOGLG00000019523, EPlOGLG00000019539, EPlOGLG00000019573, EPlOGLG00000019595,
EPlOGLG00000019665, EPlOGLG00000019699, EPlOGLG00000019700, EPlOGLG00000019813, EPlOGLG00000019899, EPlOGLG00000019915, EPlOGLG00000019919, EPlOGLG00000019920, EPlOGLG00000019948, EPlOGLG00000020084, EPlOGLG00000020119, EPlOGLG00000020169, EPlOGLG00000020208, EPlOGLG00000020228, EPlOGLG00000020229, EPlOGLG00000020247, EPlOGLG00000020288, EPlOGLG00000020324, EPlOGLG00000020333, EPlOGLG00000020416, EPlOGLG00000020432, EPlOGLG00000020512, EPlOGLG00000020650, EPlOGLG00000020674, EPlOGLG00000020786,
EPlOGLG00000020800, EPlOGLG00000020864, EPlOGLG00000020933, EPlOGLG00000020954, EPlOGLG00000021023, EPlOGLG00000021097, EPlOGLG00000021098, EPlOGLG00000021110, EPlOGLG00000021114, EPlOGLG00000021117, EPlOGLG00000021225, EPlOGLG00000021435, EPlOGLG00000021499, EPlOGLG00000021521, EPlOGLG00000021688, EPlOGLG00000021774, EPlOGLG00000021926, EPlOGLG00000021986, EPlOGLG00000022026, EPlOGLG00000022061, EPlOGLG00000022230, EPlOGLG00000022234, EPlOGLG00000022301, EPlOGLG00000022618, EPlOGLG00000022648,
EPlOGLG00000022666, EPlOGLG00000022733, EPlOGLG00000022743, EPlOGLG00000022754, EPlOGLG00000022780, EPlOGLG00000022935, EPlOGLG00000022955, EPlOGLG00000023015, EPlOGLG00000023048, EPlOGLG00000023077, EPlOGLG00000023108, EPlOGLG00000023144, EPlOGLG00000023302, EPlOGLG00000023470, EPlOGLG00000023494, EPlOGLG00000023524, EPlOGLG00000023623, EPlOGLG00000023693, EPlOGLG00000023719, EPlOGLG00000023780, EPlOGLG00000023784, EPlOGLG00000023803, EPlOGLG00000023807, EPlOGLG00000023818, EPlOGLG00000023937,
EPlOGLG00000023953, EPlOGLG00000023988, EPlOGLG00000024117, EPlOGLG00000024163, EPlOGLG00000024172, EPlOGLG00000024173, EPlOGLG00000024223, EPlOGLG00000024283, EPlOGLG00000024423, EPlOGLG00000024494, EPlOGLG00000024514, EPlOGLG00000024572, EPlOGLG00000024583, EPlOGLG00000024648, EPlOGLG00000024725, EPlOGLG00000024762, EPlOGLG00000024783, EPlOGLG00000024808, EPlOGLG00000024810, EPlOGLG00000024870, EPlOGLG00000024873, EPlOGLG00000024908, EPlOGLG00000024912, EPlOGLG00000025165, EPlOGLG00000025166,
EPlOGLG00000025168, EPlOGLG00000025219, EPlOGLG00000025268, EPlOGLG00000025280, EPlOGLG00000025322, EPlOGLG00000025348, EPlOGLG00000025374, EPlOGLG00000025403, EPlOGLG00000025421, EPlOGLG00000025464, EPlOGLG00000025507, EPlOGLG00000025534, EPlOGLG00000025550, EPlOGLG00000025565, EPlOGLG00000025577, EPlOGLG00000025578, EPlOGLG00000025654, EPlOGLG00000025768, EPlOGLG00000025818, EPlOGLG00000025858, EPlOGLG00000025879, EPlOGLG00000025881, EPlOGLG00000025943, EPlOGLG00000025970, EPlOGLG00000026000,
EPlOGLG00000026039, EPlOGLG00000026043, EPlOGLG00000026049, EPlOGLG00000026078, EPlOGLG00000026442, EPlOGLG00000026454, EPlOGLG00000026476, EPlOGLG00000026726, EPlOGLG00000026739, EPlOGLG00000026987, EPlOGLG00000026991, EPlOGLG00000027006, EPlOGLG00000027011, EPlOGLG00000027015, EPlOGLG00000027065, EPlOGLG00000027260, EPlOGLG00000027274, EPlOGLG00000027327, EPlOGLG00000027369, EPlOGLG00000027421, EPlOGLG00000027467, EPlOGLG00000027496, EPlOGLG00000027571, EPlOGLG00000027674, EPlOGLG00000027705,
EPlOGLG00000027714, EPlOGLG00000027789, EPlOGLG00000027830, EPlOGLG00000027917, EPlOGLG00000027946, EPlOGLG00000027957, EPlOGLG00000027958, EPlOGLG00000028164, EPlOGLG00000028294, EPlOGLG00000028362, EPlOGLG00000028387, EPlOGLG00000028407, EPlOGLG00000028495, EPlOGLG00000028604, EPlOGLG00000028655, EPlOGLG00000028691, EPlOGLG00000028732, EPlOGLG00000028733, EPlOGLG00000028780, EPlOGLG00000028880, EPlOGLG00000028891, EPlOGLG00000028896, EPlOGLG00000028899, EPlOGLG00000028937, EPlOGLG00000028957,
EPlOGLG00000028969, EPlOGLG00000028985, EPlOGLG00000028986, EPlOGLG00000029000, EPlOGLG00000029068, EPlOGLG00000029111, EPlOGLG00000029162, EPlOGLG00000029163, EPlOGLG00000029222, EPlOGLG00000029344, EPlOGLG00000029422, EPlOGLG00000029449, EPlOGLG00000029486, EPlOGLG00000029512, EPlOGLG00000029611, EPlOGLG00000029626, EPlOGLG00000029704, EPlOGLG00000029752, EPlOGLG00000029759, EPlOGLG00000029761, EPlOGLG00000029765, EPlOGLG00000029773, EPlOGLG00000029775, EPlOGLG00000029777, EPlOGLG00000029865,
EPlOGLG00000030014, EPlOGLG00000030123, EPlOGLG00000030186, EPlOGLG00000030193, EPlOGLG00000030429, EPlOGLG00000030455, EPlOGLG00000030461, EPlOGLG00000030462, EPlOGLG00000030463, EPlOGLG00000030464, EPlOGLG00000030465, EPlOGLG00000030467, EPlOGLG00000030469, EPlOGLG00000030470, EPlOGLG00000030722, EPlOGLG00000030725, EPlOGLG00000030740, EPlOGLG00000030750, EPlOGLG00000030752, EPlOGLG00000030756, EPlOGLG00000030762, EPlOGLG00000030766, EPlOGLG00000030789, EPlOGLG00000030803, EPlOGLG00000030944,
EPlOGLG00000030980, EPlOGLG00000031018, EPlOGLG00000031021, EPlOGLG00000031255, EPlOGLG00000031342, EPlOGLG00000031414, EPlOGLG00000031495, EPlOGLG00000031536, EPlOGLG00000031584, EPlOGLG00000031704, EPlOGLG00000031758, EPlOGLG00000031781, EPlOGLG00000031820, EPlOGLG00000032046, EPlOGLG00000032081, EPlOGLG00000032188, EPlOGLG00000032201, EPlOGLG00000032202, EPlOGLG00000032207, EPlOGLG00000032208, EPlOGLG00000032210, EPlOGLG00000032211, EPlOGLG00000032217, EPlOGLG00000032221, EPlOGLG00000032229,
EPlOGLG00000032254, EPlOGLG00000032333, EPlOGLG00000032419, EPlOGLG00000032424, EPlOGLG00000032432, EPlOGLG00000032438, EPlOGLG00000032441, EPlOGLG00000032447, EPlOGLG00000032448, EPlOGLG00000032454, EPlOGLG00000032460, EPlOGLG00000032468, EPlOGLG00000032471, EPlOGLG00000032475, EPlOGLG00000032476, EPlOGLG00000032477, EPlOGLG00000032490, EPlOGLG00000032514, EPlOGLG00000032536, EPlOGLG00000032547, EPlOGLG00000032549, EPlOGLG00000032555, EPlOGLG00000032558, EPlOGLG00000032620, EPlOGLG00000032622,
EPlOGLG00000032642, EPlOGLG00000032651, EPlOGLG00000032652, EPlOGLG00000032664, EPlOGLG00000032666, EPlOGLG00000032667, EPlOGLG00000032680, EPlOGLG00000032682, EPlOGLG00000032684, EPlOGLG00000032698, EPlOGLG00000032705, EPlOGLG00000032710, EPlOGLG00000032711, EPlOGLG00000032712, EPlOGLG00000032717, EPlOGLG00000032721, EPlOGLG00000032723, EPlOGLG00000032769, EPlOGLG00000032789, EPlOGLG00000032810, EPlOGLG00000032821, EPlOGLG00000033006, EPlOGLG00000033096, EPlOGLG00000033121, EPlOGLG00000033146,
EPlOGLG00000033273, EPlOGLG00000033297, EPlOGLG00000033347, EPlOGLG00000033501, EPlOGLG00000033555, EPlOGLG00000033601, EPlOGLG00000033891, EPlOGLG00000033953, EPlOGLG00000034104, EPlOGLG00000034148, EPlOGLG00000034229, EPlOGLG00000034263, EPlOGLG00000034280, EPlOGLG00000034354, EPlOGLG00000034392, EPlOGLG00000034491, EPlOGLG00000034761, EPlOGLG00000034781, EPlOGLG00000034805, EPlOGLG00000034915, EPlOGLG00000034969, EPlOGLG00000034974, EPlOGLG00000035016, EPlOGLG00000035050, EPlOGLG00000035098,
EPlOGLG00000035100, EPlOGLG00000035101, EPlOGLG00000035102, EPlOGLG00000035142, EPlOGLG00000035240, EPlOGLG00000035359, EPlOGLG00000035434, EPlOGLG00000035557, EPlOGLG00000035608, EPlOGLG00000035610, EPlOGLG00000035619, EPlOGLG00000035760, EPlOGLG00000035762, EPlOGLG00000035839, EPlOGLG00000035843, EPlOGLG00000035852, EPlOGLG00000035854, EPlOGLG00000035856, EPlOGLG00000035858, EPlOGLG00000035868, EPlOGLG00000035874, EPlOGLG00000035896, EPlOGLG00000035898, EPlOGLG00000035903, EPlOGLG00000035908,
EPlOGLG00000035926, EPlOGLG00000035958, EPlOGLG00000035980, EPlOGLG00000036048, EPlOGLG00000036168, EPlOGLG00000036187, EPlOGLG00000036188, EPlOGLG00000036212, EPlOGLG00000036247, EPlOGLG00000036333, EPlOGLG00000036334, EPlOGLG00000036335, EPlOGLG00000036336, EPlOGLG00000036414, EPlOGLG00000036415, EPlOGLG00000036468, EPlOGLG00000036520, EPlOGLG00000036521, EPlOGLG00000036522, EPlOGLG00000036540, EPlOGLG00000036708, EPlOGLG00000036756, EPlOGLG00000036777, EPlOGLG00000036800, EPlOGLG00000036858,
EPlOGLG00000037124, EPlOGLG00000037218, EPlOGLG00000037228, EPlOGLG00000037274, EPlOGLG00000037294, EPlOGLG00000037307, EPlOGLG00000037358, EPlOGLG00000037402, EPlOGLG00000037476, EPlOGLG00000037618, EPlOGLG00000037656, EPlOGLG00000037751, EPlOGLG00000037841, EPlOGLG00000038027, EPlOGLG00000038158, EPlOGLG00000038176, EPlOGLG00000038328, EPlOGLG00000038388, EPlOGLG00000038486, EPlOGLG00000038505, EPlOGLG00000038524, EPlOGLG00000038534, EPlOGLG00000038882, EPlOGLG00000038904, EPlOGLG00000038934,
EPlOGLG00000038935, EPlOGLG00000039044, EPlOGLG00000039083, EPlOGLG00000039291, EPlOGLG00000039590, EPlOGLG00000039593, EPlOGLG00000039670, EPlOGLG00000039695, EPlOGLG00000039718, EPlOGLG00000039776, EPlOGLG00000039833, EPlOGLG00000039969, EPlOGLG00000040062, EPlOGLG00000040088, EPlOGLG00000040173, EPlOGLG00000040190, EPlOGLG00000040198, EPlOGLG00000040223, EPlOGLG00000040303, EPlOGLG00000040336, EPlOGLG00000040344, EPlOGLG00000040345, EPlOGLG00000040378, EPlOGLG00000040399, EPlOGLG00000040419,
EPlOGLG00000040468, EPlOGLG00000040508, EPlOGLG00000040536, EPlOGLG00000040557, EPlOGLG00000040597, EPlOGLG00000040599, EPlOGLG00000040603, EPlOGLG00000040610, EPlOGLG00000040625, EPlOGLG00000040637, EPlOGLG00000040667, EPlOGLG00000040719, EPlOGLG00000040796, EPlOGLG00000040890, EPlOGLG00000040965, EPlOGLG00000040973, EPlOGLG00000040988, EPlOGLG00000041019, EPlOGLG00000041039, EPlOGLG00000041058, EPlOGLG00000041179, ORGLA01G0002100, ORGLA01G0003000, ORGLA01G0008000, ORGLA01G0024300,
ORGLA01G0029600, ORGLA01G0029800, ORGLA01G0030100, ORGLA01G0030300, ORGLA01G0034100, ORGLA01G0034200, ORGLA01G0038800, ORGLA01G0041300, ORGLA01G0043900, ORGLA01G0049000, ORGLA01G0049900, ORGLA01G0056000, ORGLA01G0057300, ORGLA01G0060000, ORGLA01G0060300, ORGLA01G0062000, ORGLA01G0064000, ORGLA01G0064100, ORGLA01G0065600, ORGLA01G0067100, ORGLA01G0074900, ORGLA01G0078300, ORGLA01G0078600, ORGLA01G0078700, ORGLA01G0080300,
ORGLA01G0083400, ORGLA01G0083500, ORGLA01G0084500, ORGLA01G0089700, ORGLA01G0090600, ORGLA01G0094800, ORGLA01G0098300, ORGLA01G0099400, ORGLA01G0100000, ORGLA01G0100500, ORGLA01G0102400, ORGLA01G0107000, ORGLA01G0108800, ORGLA01G0109900, ORGLA01G0110100, ORGLA01G0113500, ORGLA01G0116700, ORGLA01G0116900, ORGLA01G0117300, ORGLA01G0118700, ORGLA01G0122600, ORGLA01G0123500, ORGLA01G0129500, ORGLA01G0130800, ORGLA01G0134900,
ORGLA01G0137500, ORGLA01G0137900, ORGLA01G0139200, ORGLA01G0140300, ORGLA01G0144300, ORGLA01G0148500, ORGLA01G0151900, ORGLA01G0153500, ORGLA01G0154500, ORGLA01G0156400, ORGLA01G0158500, ORGLA01G0162800, ORGLA01G0163800, ORGLA01G0164600, ORGLA01G0164900, ORGLA01G0166900, ORGLA01G0171100, ORGLA01G0172300, ORGLA01G0174900, ORGLA01G0176400, ORGLA01G0181500, ORGLA01G0182400, ORGLA01G0183100, ORGLA01G0186500, ORGLA01G0194900
